# alpha-Linolenic acid metabolism - Azospirillum oryzae
KEGG pathway aoz00592
Organism: Azospirillum oryzae (Prokaryotes > Bacteria > Alphaproteobacteria > Azospirillum)
Derived from the reference map by orthology, which does not show that the pathway is active here.
Only part of this genome's gene assignments is listed here.
Class: Metabolism > Lipid metabolism

[Reactions]
* 3-Oxo-OPC8-CoA => OPC6-CoA. OPC6-CoA + Acetyl-CoA <=> CoA + 3-Oxo-OPC8-CoA (R07891, EC 2.3.1.16). Catalysed by acetyl-CoA acyltransferase: HUE56_01240.
* 3-Oxo-OPC6-CoA => OPC4-CoA. OPC4-CoA + Acetyl-CoA <=> CoA + 3-Oxo-OPC6-CoA (R07895, EC 2.3.1.16). Catalysed by acetyl-CoA acyltransferase: HUE56_01240.
* 3-Oxo-OPC4-CoA => (+)-7-Isojasmonic acid CoA. (+)-7-Isojasmonic acid CoA + Acetyl-CoA <=> CoA + 3-Oxo-OPC4-CoA (R07899, EC 2.3.1.16). Catalysed by acetyl-CoA acyltransferase: HUE56_01240.
